Growth and developmental processes

Organism: Oryza nivara
Source: Plant Reactome R-ONI-9030769; GO: developmental process (GO:0032502)

Inferred computationally, by protein orthology, from the curated rice pathway; names of forms and residue numbers follow that pathway's proteins.

Sub-pathways:
- Reproductive structure development
- Vegetative structure development

Participating genes (sub-pathways included) (225): GATB, ONIVA01G01910, ONIVA01G02600, ONIVA01G06070, ONIVA01G06620, ONIVA01G08650, ONIVA01G08930, ONIVA01G10790, ONIVA01G11220, ONIVA01G11920, ONIVA01G12040, ONIVA01G12160, ONIVA01G14200, ONIVA01G14500, ONIVA01G20130, ONIVA01G23750, ONIVA01G26380, ONIVA01G26690, ONIVA01G27540, ONIVA01G29290, ONIVA01G29330, ONIVA01G31180, ONIVA01G32780, ONIVA01G32960, ONIVA01G33370, ONIVA01G34740, ONIVA01G35630, ONIVA01G39000, ONIVA01G39670, ONIVA01G40640, ONIVA01G41340, ONIVA01G42550, ONIVA01G42590, ONIVA01G45410, ONIVA01G45530, ONIVA01G45580, ONIVA01G47220, ONIVA01G47560, ONIVA01G48620, ONIVA02G01430, ONIVA02G01450, ONIVA02G01510, ONIVA02G04020, ONIVA02G06450, ONIVA02G09340, ONIVA02G10020, ONIVA02G10430, ONIVA02G10940, ONIVA02G13960, ONIVA02G20920, ONIVA02G22220, ONIVA02G22590, ONIVA02G24160, ONIVA02G26540, ONIVA02G30970, ONIVA02G31920, ONIVA02G33800, ONIVA02G33840, ONIVA02G34070, ONIVA02G35510, ONIVA02G35820, ONIVA02G36140, ONIVA02G37380, ONIVA02G37760, ONIVA02G38490, ONIVA02G38780, ONIVA02G40110, ONIVA03G01110, ONIVA03G01420, ONIVA03G02230, ONIVA03G03740, ONIVA03G04820, ONIVA03G04830, ONIVA03G05020, ONIVA03G11590, ONIVA03G12650, ONIVA03G14390, ONIVA03G15420, ONIVA03G15730, ONIVA03G16930, ONIVA03G21210, ONIVA03G22940, ONIVA03G25220, ONIVA03G27960, ONIVA03G29420, ONIVA03G30120, ONIVA03G32890, ONIVA03G32910, ONIVA03G33050, ONIVA03G34060, ONIVA03G34380, ONIVA03G34810, ONIVA03G34930, ONIVA03G34990, ONIVA03G35980, ONIVA03G36650, ONIVA03G38430, ONIVA03G39430, ONIVA03G40610, ONIVA03G41250, ONIVA03G41940, ONIVA04G08790, ONIVA04G11850, ONIVA04G13220, ONIVA04G15730, ONIVA04G21470, ONIVA04G23030, ONIVA04G23100, ONIVA04G24880, ONIVA04G25390, ONIVA04G25900, ONIVA04G26810, ONIVA04G27140, ONIVA04G27670, ONIVA04G29180, ONIVA04G29840, ONIVA05G02920, ONIVA05G03420, ONIVA05G07370, ONIVA05G15390, ONIVA05G15810, ONIVA05G22040, ONIVA05G23630, ONIVA05G24450, ONIVA05G24550, ONIVA05G25380, ONIVA05G26750, ONIVA05G27700, ONIVA05G28890, ONIVA05G29110, ONIVA05G29850, ONIVA05G30260, ONIVA06G00270, ONIVA06G00540, ONIVA06G01910, ONIVA06G04720, ONIVA06G04840, ONIVA06G05130, ONIVA06G05140, ONIVA06G06080, ONIVA06G06330, ONIVA06G06790, ONIVA06G07160, ONIVA06G07320, ONIVA06G09520, ONIVA06G09660, ONIVA06G12400, ONIVA06G12420, ONIVA06G16090, ONIVA06G17630, ONIVA06G22890, ONIVA06G28270, ONIVA06G29220, ONIVA06G30960, ONIVA07G01070, ONIVA07G07390, ONIVA07G10610, ONIVA07G13690, ONIVA07G14170, ONIVA07G18390, ONIVA07G25200, ONIVA07G26630, ONIVA07G27300, ONIVA08G00360, ONIVA08G00670, ONIVA08G03150, ONIVA08G03170, ONIVA08G03760, ONIVA08G04390, ONIVA08G05040, ONIVA08G05260, ONIVA08G08400, ONIVA08G16620, ONIVA08G17490, ONIVA08G18800, ONIVA08G20380, ONIVA08G21240, ONIVA08G22610, ONIVA08G23000, ONIVA08G24550, ONIVA09G01640, ONIVA09G01720, ONIVA09G04100, ONIVA09G04670, ONIVA09G09320, ONIVA09G13950, ONIVA09G14370, ONIVA09G15400, ONIVA09G19210, ONIVA10G01470, ONIVA10G01980, ONIVA10G04380, ONIVA10G08870, ONIVA10G09040, ONIVA10G09540, ONIVA10G11720, ONIVA10G12820, ONIVA10G14460, ONIVA10G14700, ONIVA10G18680, ONIVA10G19440, ONIVA10G21780, ONIVA11G01240, ONIVA11G07120, ONIVA11G14450, ONIVA11G15240, ONIVA11G15990, ONIVA11G19100, ONIVA11G20080, ONIVA12G05640, ONIVA12G10760, ONIVA12G12070, ONIVA12G13480, ONIVA12G14290, ONIVA12G16840, ONIVA12G17350, ONIVA12G17980, ONIVA12G18650, OrniCp116, atpE, petL, psaA, rps19, rps2, ycf4